# Cell cycle organisation > mitosis and meiosis > meiotic recombination > meiotic crossover > FANCM-MHF DNA remodeling complex > DNA translocase component FANCM

Organism: Dioscorea dumetorum
Source: MapMan bin assignment (PLAZA 5.0)

Genes assigned to this bin (2):
- DDU495G0012
- DDU556G0079

Identifier: 13.3.5.5.4.1
Parent bin: Cell cycle organisation > mitosis and meiosis > meiotic recombination > meiotic crossover > FANCM-MHF DNA remodeling complex
